# Monobactam biosynthesis - Halopiger xanaduensis
KEGG pathway hxa00261
Organism: Halopiger xanaduensis (Prokaryotes > Archaea > Methanobacteriota > Halopiger)
Genes are placed on KEGG's reference pathway by orthology. The organism may not use every step.
Class: Metabolism > Biosynthesis of other secondary metabolites

[Reactions]
  L-Aspartate => 4-Phospho-L-aspartate. ATP + L-Aspartate <=> ADP + 4-Phospho-L-aspartate (R00480, EC 2.7.2.4). Catalysed by aspartate kinase: Halxa_1427.
  Pyruvate + L-Aspartate 4-semialdehyde => (2S,4S)-4-Hydroxy-2,3,4,5-tetrahydrodipicolinate. L-Aspartate 4-semialdehyde + Pyruvate <=> (2S,4S)-4-Hydroxy-2,3,4,5-tetrahydrodipicolinate + H2O (R10147, EC 4.3.3.7). Catalysed by 4-hydroxy-tetrahydrodipicolinate synthase: Halxa_0387, Halxa_0393, Halxa_2109, Halxa_3660.
  (2S,4S)-4-Hydroxy-2,3,4,5-tetrahydrodipicolinate => 2,3,4,5-Tetrahydrodipicolinate. 2,3,4,5-Tetrahydrodipicolinate + NAD+ + H2O <=> (2S,4S)-4-Hydroxy-2,3,4,5-tetrahydrodipicolinate + NADH + H+ (R04198, EC 1.17.1.8). Catalysed by 4-hydroxy-tetrahydrodipicolinate reductase: Halxa_3659.
  (2S,4S)-4-Hydroxy-2,3,4,5-tetrahydrodipicolinate => 2,3,4,5-Tetrahydrodipicolinate. 2,3,4,5-Tetrahydrodipicolinate + NADP+ + H2O <=> (2S,4S)-4-Hydroxy-2,3,4,5-tetrahydrodipicolinate + NADPH + H+ (R04199, EC 1.17.1.8). Catalysed by 4-hydroxy-tetrahydrodipicolinate reductase: Halxa_3659.

[Other genes on the map]
  Halxa_1109: aspartate-semialdehyde dehydrogenase [K00133; EC 1.2.1.11]
